Pathway: Ether lipid metabolism - Haemaphysalis longicornis (longhorned tick)
KEGG pathway hlg00565
Organism: Haemaphysalis longicornis (longhorned tick) (Eukaryotes > Animals > other Arthropods > Chelicerates)
Genes are placed on KEGG's reference pathway by orthology. The organism may not use every step.
Only part of this genome's gene assignments is listed here.
Class: Metabolism > Lipid metabolism

## Reactions
  1-(1-Alkenyl)-sn-glycero-3-phosphocholine => sn-Glycero-3-phosphocholine. 1-(1-Alkenyl)-sn-glycero-3-phosphocholine + H2O <=> Aldehyde + sn-Glycero-3-phosphocholine (R02745, EC 3.3.2.2). Catalysed by alkenylglycerophosphocholine hydrolase: 144175873.
  sn-Glycero-3-phosphoethanolamine => 1-(1-Alkenyl)-sn-glycero-3-phosphoethanolamine. 1-(1-Alkenyl)-sn-glycero-3-phosphoethanolamine + H2O <=> Aldehyde + sn-Glycero-3-phosphoethanolamine (R03415, EC 3.3.2.2). Catalysed by alkenylglycerophosphocholine hydrolase: 144175873.
  O-1-Alk-1-enyl-2-acyl-sn-glycero-3-phosphoethanolamine => 1-(1-Alkenyl)-sn-glycero-3-phosphoethanolamine. O-1-Alk-1-enyl-2-acyl-sn-glycero-3-phosphoethanolamine + H2O <=> 1-(1-Alkenyl)-sn-glycero-3-phosphoethanolamine + Carboxylate (R07379, EC 3.1.1.4). Catalysed by secretory phospholipase A2: 144159930.
  O-1-Alk-1-enyl-2-acyl-sn-glycero-3-phosphoethanolamine => 2-Acyl-1-(1-alkenyl)-sn-glycero-3-phosphate. O-1-Alk-1-enyl-2-acyl-sn-glycero-3-phosphoethanolamine + H2O <=> 2-Acyl-1-(1-alkenyl)-sn-glycero-3-phosphate + Ethanolamine (R07385, EC 3.1.4.4). Catalysed by phospholipase D3/4: 144143600.
  1-Radyl-2-acyl-sn-glycero-3-phosphocholine => 1-Organyl-2-lyso-sn-glycero-3-phosphocholine. 1-Radyl-2-acyl-sn-glycero-3-phosphocholine + H2O <=> 1-Organyl-2-lyso-sn-glycero-3-phosphocholine + Carboxylate (R07387, EC 3.1.1.4). Catalysed by secretory phospholipase A2: 144159930.
